A KEGG organism pathway
Organism: Limnobacter profundi (Prokaryotes > Bacteria > Betaproteobacteria > Limnobacter)
Projected from a reference pathway through KEGG orthologs, so not all of it need apply to this organism.

[Genes]
HKT17_05800: hypothetical protein [K13085; EC 3.1.3.78]

This pathway is Bacterial invasion of epithelial cells - Limnobacter profundi.
KEGG pathway limn05100
Class: Human Diseases > Infectious disease: bacterial
